Formaldehyde degradation in Lentithecium fluviatile CBS 122367

Class: One-carbon metabolism. Proteins placed by automatic annotation (unreviewed entries).

Sub-pathway: formate from formaldehyde (glutathione route)
Step 1 of 3: S-(hydroxymethyl)glutathione synthase (EC 4.4.1.22). Genes: K458DRAFT_309916 (A0A6G1ITB1)
  S-(hydroxymethyl)glutathione = glutathione + formaldehyde [RHEA:22488]
